RNA polymerase - Quatrionicoccus australiensis
KEGG pathway qau03020
Organism: Quatrionicoccus australiensis (Prokaryotes > Bacteria > Betaproteobacteria > Quatrionicoccus)
The steps and any description are KEGG's general ones. This genome's genes are matched to them by orthology.
Class: Genetic Information Processing > Transcription

[Genes]
rpoB (KI612_01585): DNA-directed RNA polymerase subunit beta [K03043; EC 2.7.7.6]
rpoC (KI612_01590): DNA-directed RNA polymerase subunit beta' [K03046; EC 2.7.7.6]
rpoA (KI612_01750): DNA-directed RNA polymerase subunit alpha [K03040; EC 2.7.7.6]
rpoZ (KI612_18175): DNA-directed RNA polymerase subunit omega [K03060; EC 2.7.7.6]
